Pyrimidine biosynthesis in Peterkaempfera bronchialis DSM 106435

Genome GCF_003258605.2 (Actinomycetota); 9 of 10 orthologous groups present.

- PyrB, Asparta (COG0540; Hte carbamoyltransferase, catalytic subunit): C7M71_RS28460 (WP_111490721.1, 327 aa)
- AllB, Dihydroorotase (COG0044; EC 3.5.2.3): C7M71_RS00830 (WP_229758448.1, 447 aa), C7M71_RS04830 (WP_111492827.1, 466 aa), C7M71_RS28465 (WP_111490722.1, 442 aa), C7M71_RS29910 (WP_111490493.1, 472 aa)
- PyrD, Dihydroorotate dehydrogenase (COG0167; EC 1.3.5.2): C7M71_RS28485 (WP_111492957.1, 380 aa)
- PyrE, Orotate phosphoribosyltransferase (COG0461; EC 2.4.2.10): C7M71_RS14335 (WP_111494924.1, 179 aa)
- PyrF, Orotidine-5'-phosphate decarboxylase (COG0284; EC 4.1.1.23): C7M71_RS28490 (WP_111492958.1, 231 aa)
- Adk, Adenylate kinase (COG0563; EC 2.7.4.3): C7M71_RS11790 (WP_111489794.1, 215 aa), C7M71_RS28430 (WP_229758978.1, 269 aa)
- PyrH, Uridylate kinase (COG0528; EC 2.7.4.22): C7M71_RS21705 (WP_111492975.1, 250 aa)
- Ndk, Nucleoside diphosphate kinase (COG0105; EC 2.7.4.6): C7M71_RS08965 (WP_111493381.1, 137 aa), C7M71_RS17625 (WP_111489454.1, 169 aa)
- PyrG, CTP synthase (UTP-ammonia lyase) (COG0504; EC 6.3.4.2): C7M71_RS24485 (WP_175607741.1, 555 aa)
Not found in this genome: PyrC (COG0418)
